2137581.3 (emmamglass/ProbioticsAndWomensHealth): Porphyrin and chlorophyll metabolism
Organism: Ellagibacter isourolithinifaciens
36 reactions and 32 genes.
The model file names no subsystems; reactions are grouped by the subsystem or pathway that their identifiers have in BiGG, VMH, KEGG or MetaCyc, so a group may be only a fragment of its pathway.
Gene identifiers with a prefix, such as krd:A3780_00570, appear to be sequence matches in KEGG and can belong to other species.

1. Uroporphyrinogen Iii Decarboxylase (rxn27432_c), EC 4.1.1.37
   UroporphyrinogenIII + 4 H+ => CoproporphyrinogenIII + 4 CO2  (cytosol)
   Genes: krd:A3780_00570

2. Coproporphyrinogen-Iii:S-Adenosyl-L-Methionine Oxidoreductase(Decarboxylating) (rxn32318_c), EC 1.3.98.3, 1.3.99.22
   2 S-Adenosyl-L-methionine + CoproporphyrinogenIII <=> 2 L-Methionine + ProtoporphyrinogenIX + 2 5'-Deoxyadenosine + 2 CO2  (cytosol)
   Genes: ele:Elen_1649 or ccoh:SAMEA4530647_0698 or lacs:H4075_18045

3. RXN-10642 (rxn35415_c), EC 4.1.1.37
   UroporphyrinogenI + 4 H+ => CoproporphyrinogenI + 4 CO2  (cytosol)
   Genes: krd:A3780_00570

4. ATP:cobinamide Cobeta-adenosyltransferase (rxn05029_c), EC 2.5.1.17
   Cobinamide + ATP <=> Triphosphate + Adenosyl cobinamide  (cytosol)
   Genes: gpa:GPA_01800

5. ATP:cob(I)yrinic acid-a,c-diamide Cobeta-adenosyltransferase (rxn03535_c), EC 2.5.1.17
   Cob(I)yrinate diamide + ATP <=> Adenosyl cobyrinate diamide + Triphosphate  (cytosol)
   Genes: gpa:GPA_01800

6. Atp:Cob(I)Alamin Co-Beta-Adenosyltransferase (rxn08194_c), EC 2.5.1.17
   Cbl + ATP <=> Calomide + Triphosphate  (cytosol)
   Genes: gpa:GPA_01800

7. Cobs (rxn19322_c), EC 2.7.8.26
   alpha-Ribazole + Adenosylcobinamide-GDP <=> H+ + GMP + Calomide  (cytosol)
   Genes: caer:CSV91_02685

8. adenosylcobyric acid synthase (glutamine-hydrolysing) (rxn03540_c), EC 6.3.5.10
   4 H2O + 4 ATP + 4 L-Glutamine + Adenosyl cobyrinate diamide <=> Adenosylcobyric acid + 4 ADP + 4 Phosphate + 4 L-Glutamate + 4 H+  (cytosol)
   Genes: caer:CSV91_02705

9. Cobyrinate:L-Glutamine Amido-Ligase (Adp-Forming) (rxn06979_c), EC 6.3.5.11
   Cobyrinate + 2 H2O + 2 ATP + 2 L-Glutamine <=> Cob(II)yrinate diamide + 2 ADP + 2 Phosphate + 2 L-Glutamate + 2 H+  (cytosol)
   Genes: caer:CSV91_02670

10. rxn06887 (rxn06887_c), EC 6.3.5.9
   Hydrogenobyrinate + 2 H2O + 2 ATP + 2 L-Glutamine <=> Hydrogenobyrinate diamide + 2 ADP + 2 Phosphate + 2 L-Glutamate + 2 H+  (cytosol)
   Genes: caer:CSV91_02670

11. Adenosylcobinamide-Phosphate Synthase (rxn24142_c), EC 6.3.1.10
   (R)-1-Aminopropan-2-yl phosphate + ATP + Adenosylcobyric acid <=> Adenosyl cobinamide phosphate + ADP + Phosphate + H+  (cytosol)
   Genes: caer:CSV91_02695

12. rxn04413 (rxn04413_c), EC 2.7.1.156
   GTP + Adenosyl cobinamide <=> GDP + H+ + Adenosyl cobinamide phosphate  (cytosol)
   Genes: caer:CSV91_02680

13. Adenosyl cobinamide phosphate guanyltransferase (rxn03537_c), EC 2.7.7.62
   GTP + Adenosyl cobinamide phosphate <=> Adenosylcobinamide-GDP + PPi  (cytosol)
   Genes: caer:CSV91_02680

14. Adenosyl cobinamide kinase (rxn03536_c), EC 2.7.1.156
   Adenosyl cobinamide + ATP <=> Adenosyl cobinamide phosphate + ADP + H+  (cytosol)
   Genes: caer:CSV91_02680

15. adenosylcobyric acid:(R)-1-aminopropan-2-ol ligase (ADP-forming) (rxn05054_c), EC 6.3.1.10
   1-Aminopropan-2-ol + ATP + Adenosylcobyric acid <=> ADP + Phosphate + H+ + Adenosyl cobinamide  (cytosol)
   Genes: caer:CSV91_02695

16. CobT (rxn38087_c), EC 2.4.2.21
   Dimethylbenzimidazole + Nicotinate ribonucleotide <=> H+ + Niacin + alpha-Ribazole 5'-phosphate  (cytosol)
   Genes: bpsa:BBU_1201 or caer:CSV91_02675

17. alpha-ribazole 5-phosphate phosphatase (rxn03150_c), EC 3.1.3.73
   alpha-Ribazole 5'-phosphate + H2O => alpha-Ribazole + Phosphate  (cytosol)
   Genes: gpa:GPA_01750

18. S-Adenosyl-L-Methionine:1-Precorrin-6Y C5,15-Methyltransferase (C-12-Decarboxylating) (rxn03491_c), EC 2.1.1.132
   Precorrin 6B + 2 S-Adenosyl-L-methionine <=> Precorrin 8 + CO2 + 2 S-Adenosyl-homocysteine + 2 H+  (cytosol)
   Genes: caer:CSV91_02665 or rub:GBA63_05945

19. S-Adenosyl-L-Methionine:Cobalt-Precorrin-5B (C1)-Methyltransferase (rxn07587_c), EC 2.1.1.195
   Cobalt-precorrin 5B + S-Adenosyl-L-methionine <=> Cobalt-precorrin 6 + S-Adenosyl-homocysteine + H+  (cytosol)
   Genes: caer:CSV91_02645 or pth:PTH_0951 or fpr:FP2_02770

20. S-adenosyl-L-methionine:precorrin-4 C11 methyltransferase (rxn03514_c), EC 2.1.1.133
   Precorrin 4 + S-Adenosyl-L-methionine <=> Precorrin 5 + S-Adenosyl-homocysteine + H+  (cytosol)
   Genes: caer:CSV91_02640

21. Precorrin-4 C11-Methyltransferase (rxn30072_c), EC 2.1.1.133
   Cobalt-precorrin 4 + S-Adenosyl-L-methionine <=> Cobalt-precorrin 5 + S-Adenosyl-homocysteine  (cytosol)
   Genes: caer:CSV91_02640

22. S-Adenosyl-L-methionine:precorrin-3B C17-methyltransferase (rxn03513_c), EC 2.1.1.131
   Precorrin 3B + S-Adenosyl-L-methionine <=> Precorrin 4 + S-Adenosyl-homocysteine + 2 H+  (cytosol)
   Genes: caer:CSV91_02660

23. precorrin-3B C17-methyltransferase (rxn04047_c), EC 2.1.1.131
   Cobalt-precorrin 3 + S-Adenosyl-L-methionine <=> Cobalt-precorrin 4 + S-Adenosyl-homocysteine + H+  (cytosol)
   Genes: caer:CSV91_02660

24. S-Adenosyl-L-methionine:precorrin-4 C20-methyltransferase (rxn02775_c), EC 2.1.1.130
   Precorrin 2 + S-Adenosyl-L-methionine <=> Precorrin 3A + S-Adenosyl-homocysteine + H+  (cytosol)
   Genes: gpa:GPA_01660

25. S-adenosyl-L-methionine:cobalt-factor-II C20-methyltransferase (rxn14270_c), EC 2.1.1.151
   S-Adenosyl-L-methionine + Cobalt-precorrin 2 <=> Cobalt-factor III + S-Adenosyl-homocysteine + H+  (cytosol)
   Genes: gpa:GPA_01660

26. Cobalt-Precorrin5A Hydrolase (rxn30256_c), EC 3.7.1.12
   H2O + Cobalt-precorrin 5 <=> H+ + Acetaldehyde + Cobalt-precorrin 5B  (cytosol)
   Genes: gpa:GPA_01670

27. precorrin-6A reductase (rxn04050_c), EC 1.3.1.54
   NADPH + 2 H+ + Cobalt-precorrin 6 <=> Cobalt-precorrin 6B + NADP  (cytosol)
   Genes: caer:CSV91_02720

28. Precorrin 8X 11,12-methylmutase (rxn03512_c), EC 5.4.1.2, 5.4.99.61
   3 H+ + Precorrin 8 <=> Hydrogenobyrinate  (cytosol)
   Genes: gpa:GPA_01810

29. Magnesium-protoporphyrin IX chelatase (rxn38539_c), EC 6.6.1.1
   Mg + Protoporphyrin + H2O + ATP <=> Mg-protoporphyrin IX + ADP + Phosphate + 3 H+  (cytosol)
   Genes: sta:STHERM_c13550

30. (S)-4-Amino-5-oxopentanoate 4,5-aminomutase (rxn38136_c), EC 5.4.3.8
   L-Glutamate1-semialdehyde <=> 5-Aminolevulinate  (cytosol)
   Genes: apre:CNX65_15855

31. precorrin-6Y:NADP+ oxidoreductase (rxn03492_c), EC 1.3.1.54
   NADP + Precorrin 6B <=> Precorrin 6A + NADPH + H+  (cytosol)
   Genes: caer:CSV91_02720

32. precorrin-8X methylmutase (rxn04052_c), EC 5.4.1.2, 5.4.99.60
   Cobalt-precorrin 8 <=> H+ + Cobyrinate  (cytosol)
   Genes: gpa:GPA_01810

33. Anaerobic Cobalt Chelatase (rxn37661_c), EC 4.99.1.3
   Co2+ + Sirohydrochlorin <=> Cobalt-precorrin 2 + 2 H+  (cytosol)
   Genes: kal:KALB_1452 or rho:RHOM_08995 or caer:CSV91_02635

34. FCLT (rxn30378_c), EC 4.99.1.1
   Fe2+ + Protoporphyrin <=> Heme + 2 H+  (cytosol)
   Genes: eyy:EGYY_14770

35. L-threonine-O-3-phosphate carboxy-lyase (rxn04385_c), EC 4.1.1.81
   L-Threonine phosphate + H+ => CO2 + (R)-1-Aminopropan-2-yl phosphate  (cytosol)
   Genes: caer:CSV91_02700

36. Ferroxidase, Iron Ii:Oxygen Oxidoreductase (rxn31826_c), EC 1.16.3.1
   O2 + 4 H+ + 4 Fe2+ <=> 4 fe3 + 2 H2O  (cytosol)
   Genes: bsol:FSW04_14200

Genes: gpa:GPA_01750, caer:CSV91_02645, pth:PTH_0951, fpr:FP2_02770, krd:A3780_00570, ele:Elen_1649, ccoh:SAMEA4530647_0698, lacs:H4075_18045, caer:CSV91_02670, gpa:GPA_01800, caer:CSV91_02705, bpsa:BBU_1201, caer:CSV91_02675, caer:CSV91_02665, rub:GBA63_05945, sta:STHERM_c13550, apre:CNX65_15855, caer:CSV91_02720, caer:CSV91_02640, caer:CSV91_02695, gpa:GPA_01810, kal:KALB_1452, rho:RHOM_08995, caer:CSV91_02635, eyy:EGYY_14770, caer:CSV91_02680, caer:CSV91_02685, caer:CSV91_02660, caer:CSV91_02700, gpa:GPA_01670, gpa:GPA_01660, bsol:FSW04_14200